BGIOSGA009880 targets (part 1 of 6)
Oryza sativa Indica Group, PlantRegMap

Method: promoter scan with the factor's binding motif, no further support

Genes with the motif in their promoter (11457):
BGIOSGA027368, BGIOSGA000751, BGIOSGA025696, BGIOSGA014617, BGIOSGA039291, BGIOSGA013479, BGIOSGA005798, BGIOSGA009942, BGIOSGA011583, BGIOSGA008746, BGIOSGA025437, BGIOSGA013447, BGIOSGA030248, BGIOSGA027278, BGIOSGA020390, BGIOSGA008819, BGIOSGA026460, BGIOSGA011722, BGIOSGA003929, BGIOSGA009240, BGIOSGA019128, BGIOSGA032553, BGIOSGA007854, BGIOSGA038976, BGIOSGA034418,
BGIOSGA024962, BGIOSGA010733, BGIOSGA005353, BGIOSGA020093, BGIOSGA023667, BGIOSGA013064, BGIOSGA019600, BGIOSGA019916, BGIOSGA008419, BGIOSGA011800, BGIOSGA017963, BGIOSGA037884, BGIOSGA038596, BGIOSGA007343, BGIOSGA020209, BGIOSGA033144, BGIOSGA012104, BGIOSGA028157, BGIOSGA033312, BGIOSGA018413, BGIOSGA037081, BGIOSGA016133, BGIOSGA030088, BGIOSGA021217, BGIOSGA004122,
BGIOSGA014333, BGIOSGA004659, BGIOSGA001654, BGIOSGA020574, BGIOSGA007178, BGIOSGA028295, BGIOSGA011317, BGIOSGA012162, BGIOSGA014109, BGIOSGA013767, BGIOSGA034882, BGIOSGA037890, BGIOSGA011145, BGIOSGA032526, BGIOSGA009759, BGIOSGA026606, BGIOSGA029218, BGIOSGA022988, BGIOSGA010295, BGIOSGA032289, BGIOSGA035386, BGIOSGA035563, BGIOSGA005580, BGIOSGA031779, BGIOSGA028775,
BGIOSGA011577, BGIOSGA012607, BGIOSGA034437, BGIOSGA036800, BGIOSGA035603, BGIOSGA003093, BGIOSGA007348, BGIOSGA023402, BGIOSGA001926, BGIOSGA013187, BGIOSGA021633, BGIOSGA008979, BGIOSGA005485, BGIOSGA036542, BGIOSGA014479, BGIOSGA030647, BGIOSGA012529, BGIOSGA007416, BGIOSGA032902, BGIOSGA013710, BGIOSGA032269, BGIOSGA016073, BGIOSGA019685, BGIOSGA000519, BGIOSGA037306,
BGIOSGA029995, BGIOSGA008200, BGIOSGA001671, BGIOSGA030419, BGIOSGA011818, BGIOSGA036815, BGIOSGA002359, BGIOSGA002899, BGIOSGA021700, BGIOSGA015173, BGIOSGA023930, BGIOSGA035274, BGIOSGA005256, BGIOSGA021812, BGIOSGA002931, BGIOSGA004786, BGIOSGA016460, BGIOSGA021894, BGIOSGA009124, BGIOSGA020514, BGIOSGA010581, BGIOSGA021113, BGIOSGA023643, BGIOSGA037784, BGIOSGA006049,
BGIOSGA040660, BGIOSGA026037, BGIOSGA009902, BGIOSGA033840, BGIOSGA001563, BGIOSGA002111, BGIOSGA025224, BGIOSGA024757, BGIOSGA011456, BGIOSGA005478, BGIOSGA016286, BGIOSGA022350, BGIOSGA018742, BGIOSGA012663, BGIOSGA037676, BGIOSGA035409, BGIOSGA008407, BGIOSGA006653, BGIOSGA025672, BGIOSGA029711, BGIOSGA025431, BGIOSGA017468, BGIOSGA002174, BGIOSGA013647, BGIOSGA022338,
BGIOSGA011710, BGIOSGA003534, BGIOSGA022437, BGIOSGA000102, BGIOSGA011630, BGIOSGA007732, BGIOSGA003080, BGIOSGA034322, BGIOSGA030221, BGIOSGA015043, BGIOSGA030756, BGIOSGA014545, BGIOSGA001439, BGIOSGA040511, BGIOSGA033411, BGIOSGA017891, BGIOSGA012352, BGIOSGA004967, BGIOSGA003939, BGIOSGA033492, BGIOSGA007487, BGIOSGA014208, BGIOSGA022427, BGIOSGA031920, BGIOSGA009171,
BGIOSGA017097, BGIOSGA021738, BGIOSGA019058, BGIOSGA014643, BGIOSGA010102, BGIOSGA035414, BGIOSGA011550, BGIOSGA012433, BGIOSGA023853, BGIOSGA014837, BGIOSGA027954, BGIOSGA005277, BGIOSGA008055, BGIOSGA027920, BGIOSGA034205, BGIOSGA038323, BGIOSGA037077, BGIOSGA002620, BGIOSGA039161, BGIOSGA011555, BGIOSGA008799, BGIOSGA033875, BGIOSGA019038, BGIOSGA009251, BGIOSGA008078,
BGIOSGA035741, BGIOSGA001749, BGIOSGA019313, BGIOSGA031053, BGIOSGA020738, BGIOSGA039584, BGIOSGA002483, BGIOSGA025987, BGIOSGA018447, BGIOSGA022243, BGIOSGA029115, BGIOSGA017419, BGIOSGA034443, BGIOSGA038264, BGIOSGA031934, BGIOSGA004332, BGIOSGA023051, BGIOSGA023179, BGIOSGA002064, BGIOSGA012001, BGIOSGA018784, BGIOSGA027194, BGIOSGA040171, BGIOSGA022136, BGIOSGA021615,
BGIOSGA027940, BGIOSGA032462, BGIOSGA010975, BGIOSGA002476, BGIOSGA006622, BGIOSGA009056, BGIOSGA011389, BGIOSGA026012, BGIOSGA012053, BGIOSGA018962, BGIOSGA012844, BGIOSGA006243, BGIOSGA006381, BGIOSGA006493, BGIOSGA023354, BGIOSGA024267, BGIOSGA012250, BGIOSGA009198, BGIOSGA031569, BGIOSGA010726, BGIOSGA023399, BGIOSGA024905, BGIOSGA026320, BGIOSGA006910, BGIOSGA018839,
BGIOSGA025704, BGIOSGA026043, BGIOSGA010344, BGIOSGA022548, BGIOSGA009135, BGIOSGA006802, BGIOSGA007858, BGIOSGA015144, BGIOSGA031867, BGIOSGA030469, BGIOSGA000644, BGIOSGA005518, BGIOSGA010579, BGIOSGA006599, BGIOSGA011775, BGIOSGA012496, BGIOSGA022383, BGIOSGA018997, BGIOSGA022518, BGIOSGA012200, BGIOSGA016416, BGIOSGA037610, BGIOSGA017420, BGIOSGA000858, BGIOSGA031557,
BGIOSGA031596, BGIOSGA037191, BGIOSGA002284, BGIOSGA013202, BGIOSGA024126, BGIOSGA010736, BGIOSGA010143, BGIOSGA018985, BGIOSGA034312, BGIOSGA034971, BGIOSGA024977, BGIOSGA014554, BGIOSGA011553, BGIOSGA032559, BGIOSGA006524, BGIOSGA011748, BGIOSGA019280, BGIOSGA022361, BGIOSGA016914, BGIOSGA006177, BGIOSGA011925, BGIOSGA022022, BGIOSGA022850, BGIOSGA020818, BGIOSGA008417,
BGIOSGA019466, BGIOSGA034703, BGIOSGA003091, BGIOSGA019855, BGIOSGA028706, BGIOSGA019851, BGIOSGA002544, BGIOSGA010480, BGIOSGA004839, BGIOSGA000155, BGIOSGA029120, BGIOSGA016454, BGIOSGA035671, BGIOSGA029172, BGIOSGA002720, BGIOSGA026534, BGIOSGA013240, BGIOSGA038061, BGIOSGA031480, BGIOSGA025652, BGIOSGA026869, BGIOSGA031548, BGIOSGA020129, BGIOSGA000942, BGIOSGA025232,
BGIOSGA001397, BGIOSGA031633, BGIOSGA008292, BGIOSGA032347, BGIOSGA001829, BGIOSGA005933, BGIOSGA019838, BGIOSGA023358, BGIOSGA023712, BGIOSGA007650, BGIOSGA026792, BGIOSGA003972, BGIOSGA026681, BGIOSGA022623, BGIOSGA003655, BGIOSGA014007, BGIOSGA001677, BGIOSGA010851, BGIOSGA022214, BGIOSGA008633, BGIOSGA014092, BGIOSGA003432, BGIOSGA029762, BGIOSGA017854, BGIOSGA007516,
BGIOSGA025931, BGIOSGA007303, BGIOSGA018219, BGIOSGA035200, BGIOSGA011552, BGIOSGA034658, BGIOSGA022154, BGIOSGA040111, BGIOSGA008510, BGIOSGA019827, BGIOSGA034595, BGIOSGA037022, BGIOSGA018849, BGIOSGA024583, BGIOSGA001064, BGIOSGA022055, BGIOSGA016284, BGIOSGA014512, BGIOSGA032725, BGIOSGA016909, BGIOSGA035868, BGIOSGA015950, BGIOSGA024720, BGIOSGA026842, BGIOSGA009202,
BGIOSGA003070, BGIOSGA011409, BGIOSGA004212, BGIOSGA032138, BGIOSGA029767, BGIOSGA020287, BGIOSGA014744, BGIOSGA000316, BGIOSGA016430, BGIOSGA000329, BGIOSGA017135, BGIOSGA003993, BGIOSGA038022, BGIOSGA026491, BGIOSGA022052, BGIOSGA020357, BGIOSGA009839, BGIOSGA015395, BGIOSGA026890, BGIOSGA007125, BGIOSGA035145, BGIOSGA000958, BGIOSGA030736, BGIOSGA008280, BGIOSGA012807,
BGIOSGA000597, BGIOSGA036650, BGIOSGA023242, BGIOSGA019086, BGIOSGA001632, BGIOSGA018112, BGIOSGA036752, BGIOSGA001003, BGIOSGA025480, BGIOSGA010082, BGIOSGA010458, BGIOSGA008691, BGIOSGA010993, BGIOSGA005204, BGIOSGA028234, BGIOSGA022348, BGIOSGA028743, BGIOSGA016713, BGIOSGA012572, BGIOSGA026113, BGIOSGA021022, BGIOSGA028050, BGIOSGA029624, BGIOSGA018171, BGIOSGA014347,
BGIOSGA011267, BGIOSGA000444, BGIOSGA006911, BGIOSGA032889, BGIOSGA001785, BGIOSGA016911, BGIOSGA009979, BGIOSGA014570, BGIOSGA027382, BGIOSGA035555, BGIOSGA001960, BGIOSGA030804, BGIOSGA010013, BGIOSGA015742, BGIOSGA007933, BGIOSGA014481, BGIOSGA017548, BGIOSGA027445, BGIOSGA015873, BGIOSGA032304, BGIOSGA020966, BGIOSGA004658, BGIOSGA004604, BGIOSGA029657, BGIOSGA016812,
BGIOSGA029354, BGIOSGA011680, BGIOSGA032490, BGIOSGA037576, BGIOSGA007841, BGIOSGA004931, BGIOSGA009828, BGIOSGA034459, BGIOSGA003263, BGIOSGA020262, BGIOSGA040152, BGIOSGA005068, BGIOSGA031307, BGIOSGA019351, BGIOSGA022175, BGIOSGA027171, BGIOSGA036519, BGIOSGA024286, BGIOSGA034767, BGIOSGA025521, BGIOSGA009053, BGIOSGA013729, BGIOSGA038435, BGIOSGA022989, BGIOSGA008443,
BGIOSGA024762, BGIOSGA011803, BGIOSGA005498, BGIOSGA023404, BGIOSGA013830, BGIOSGA025636, BGIOSGA001772, BGIOSGA029673, BGIOSGA034633, BGIOSGA025983, BGIOSGA034017, BGIOSGA023405, BGIOSGA018015, BGIOSGA034748, BGIOSGA018712, BGIOSGA010085, BGIOSGA035962, BGIOSGA026719, BGIOSGA029738, BGIOSGA017587, BGIOSGA013742, BGIOSGA037014, BGIOSGA002292, BGIOSGA037012, BGIOSGA031121,
BGIOSGA018820, BGIOSGA017656, BGIOSGA008380, BGIOSGA010118, BGIOSGA002429, BGIOSGA024111, BGIOSGA006764, BGIOSGA027470, BGIOSGA011829, BGIOSGA024062, BGIOSGA002352, BGIOSGA022683, BGIOSGA025705, BGIOSGA033889, BGIOSGA018123, BGIOSGA038979, BGIOSGA036819, BGIOSGA033287, BGIOSGA003723, BGIOSGA017293, BGIOSGA035657, BGIOSGA021317, BGIOSGA001392, BGIOSGA004690, BGIOSGA035725,
BGIOSGA003087, BGIOSGA032003, BGIOSGA023361, BGIOSGA017497, BGIOSGA031457, BGIOSGA000989, BGIOSGA008332, BGIOSGA005296, BGIOSGA030234, BGIOSGA005279, BGIOSGA039117, BGIOSGA005009, BGIOSGA013741, BGIOSGA027939, BGIOSGA033199, BGIOSGA026063, BGIOSGA006190, BGIOSGA010448, BGIOSGA013424, BGIOSGA030274, BGIOSGA035648, BGIOSGA017359, BGIOSGA019209, BGIOSGA014402, BGIOSGA033135,
BGIOSGA006607, BGIOSGA009670, BGIOSGA013554, BGIOSGA012078, BGIOSGA037657, BGIOSGA013569, BGIOSGA021521, BGIOSGA023581, BGIOSGA029678, BGIOSGA024106, BGIOSGA012964, BGIOSGA011151, BGIOSGA010204, BGIOSGA017841, BGIOSGA018431, BGIOSGA021314, BGIOSGA026823, BGIOSGA000111, BGIOSGA017949, BGIOSGA024220, BGIOSGA000980, BGIOSGA004154, BGIOSGA017842, BGIOSGA020982, BGIOSGA016490,
BGIOSGA024961, BGIOSGA006431, BGIOSGA008924, BGIOSGA026580, BGIOSGA029618, BGIOSGA026688, BGIOSGA003048, BGIOSGA027668, BGIOSGA010966, BGIOSGA020283, BGIOSGA026574, BGIOSGA033719, BGIOSGA036929, BGIOSGA011381, BGIOSGA006221, BGIOSGA022137, BGIOSGA019657, BGIOSGA001063, BGIOSGA037037, BGIOSGA027715, BGIOSGA019742, BGIOSGA033201, BGIOSGA026421, BGIOSGA011963, BGIOSGA027251,
BGIOSGA014740, BGIOSGA010298, BGIOSGA003970, BGIOSGA011698, BGIOSGA029242, BGIOSGA018323, BGIOSGA014540, BGIOSGA014353, BGIOSGA020639, BGIOSGA018614, BGIOSGA016828, BGIOSGA020126, BGIOSGA013975, BGIOSGA030955, BGIOSGA030609, BGIOSGA027512, BGIOSGA016257, BGIOSGA035121, BGIOSGA002889, BGIOSGA014419, BGIOSGA032858, BGIOSGA036307, BGIOSGA013023, BGIOSGA035795, BGIOSGA016495,
BGIOSGA032995, BGIOSGA015095, BGIOSGA006826, BGIOSGA024422, BGIOSGA004413, BGIOSGA003734, BGIOSGA013836, BGIOSGA005073, BGIOSGA010800, BGIOSGA003803, BGIOSGA015684, BGIOSGA019046, BGIOSGA037489, BGIOSGA020414, BGIOSGA028387, BGIOSGA008985, BGIOSGA029743, BGIOSGA000307, BGIOSGA016520, BGIOSGA013972, BGIOSGA021787, BGIOSGA003133, BGIOSGA000937, BGIOSGA017401, BGIOSGA006377,
BGIOSGA025760, BGIOSGA039756, BGIOSGA024214, BGIOSGA039816, BGIOSGA029687, BGIOSGA010422, BGIOSGA036754, BGIOSGA013088, BGIOSGA000972, BGIOSGA018884, BGIOSGA030407, BGIOSGA034515, BGIOSGA018264, BGIOSGA006698, BGIOSGA004471, BGIOSGA011930, BGIOSGA005579, BGIOSGA000005, BGIOSGA022859, BGIOSGA034548, BGIOSGA018551, BGIOSGA022006, BGIOSGA020037, BGIOSGA037735, BGIOSGA020342,
BGIOSGA013412, BGIOSGA015889, BGIOSGA013460, BGIOSGA025244, BGIOSGA017750, BGIOSGA029209, BGIOSGA017667, BGIOSGA025954, BGIOSGA019900, BGIOSGA004945, BGIOSGA009356, BGIOSGA019556, BGIOSGA031694, BGIOSGA001291, BGIOSGA002120, BGIOSGA019978, BGIOSGA005347, BGIOSGA006196, BGIOSGA024645, BGIOSGA020904, BGIOSGA006597, BGIOSGA008075, BGIOSGA004258, BGIOSGA014521, BGIOSGA021639,
BGIOSGA031911, BGIOSGA003834, BGIOSGA038996, BGIOSGA023876, BGIOSGA040633, BGIOSGA028751, BGIOSGA002578, BGIOSGA013560, BGIOSGA012549, BGIOSGA006356, BGIOSGA036685, BGIOSGA031983, BGIOSGA005031, BGIOSGA018160, BGIOSGA021498, BGIOSGA001416, BGIOSGA032165, BGIOSGA003221, BGIOSGA013184, BGIOSGA004237, BGIOSGA015757, BGIOSGA034478, BGIOSGA008647, BGIOSGA009109, BGIOSGA012708,
BGIOSGA020927, BGIOSGA006542, BGIOSGA033403, BGIOSGA026845, BGIOSGA004288, BGIOSGA026358, BGIOSGA018089, BGIOSGA037826, BGIOSGA012407, BGIOSGA035760, BGIOSGA018537, BGIOSGA004754, BGIOSGA024759, BGIOSGA014312, BGIOSGA017889, BGIOSGA037668, BGIOSGA019220, BGIOSGA020527, BGIOSGA033566, BGIOSGA018066, BGIOSGA004179, BGIOSGA003850, BGIOSGA023665, BGIOSGA003283, BGIOSGA018445,
BGIOSGA013933, BGIOSGA003077, BGIOSGA008982, BGIOSGA014769, BGIOSGA017105, BGIOSGA009840, BGIOSGA009649, BGIOSGA027181, BGIOSGA034180, BGIOSGA026175, BGIOSGA003761, BGIOSGA001752, BGIOSGA017510, BGIOSGA018918, BGIOSGA035700, BGIOSGA016485, BGIOSGA019536, BGIOSGA032940, BGIOSGA025994, BGIOSGA009059, BGIOSGA010280, BGIOSGA015457, BGIOSGA025246, BGIOSGA035140, BGIOSGA036902,
BGIOSGA002411, BGIOSGA009255, BGIOSGA032076, BGIOSGA000068, BGIOSGA033822, BGIOSGA016710, BGIOSGA009535, BGIOSGA004255, BGIOSGA033988, BGIOSGA028813, BGIOSGA017326, BGIOSGA005025, BGIOSGA025247, BGIOSGA032990, BGIOSGA026025, BGIOSGA016243, BGIOSGA033336, BGIOSGA011989, BGIOSGA038017, BGIOSGA040725, BGIOSGA005323, BGIOSGA001964, BGIOSGA022886, BGIOSGA013546, BGIOSGA007224,
BGIOSGA014699, BGIOSGA023355, BGIOSGA013613, BGIOSGA003138, BGIOSGA003284, BGIOSGA009064, BGIOSGA005540, BGIOSGA010411, BGIOSGA008339, BGIOSGA000055, BGIOSGA031300, BGIOSGA032229, BGIOSGA025099, BGIOSGA029772, BGIOSGA002855, BGIOSGA017591, BGIOSGA016189, BGIOSGA040394, BGIOSGA033118, BGIOSGA023819, BGIOSGA010518, BGIOSGA016582, BGIOSGA013675, BGIOSGA018744, BGIOSGA032879,
BGIOSGA008756, BGIOSGA018029, BGIOSGA000755, BGIOSGA004335, BGIOSGA028495, BGIOSGA005459, BGIOSGA033033, BGIOSGA003624, BGIOSGA006576, BGIOSGA009836, BGIOSGA001633, BGIOSGA009636, BGIOSGA015277, BGIOSGA000107, BGIOSGA008715, BGIOSGA022131, BGIOSGA029649, BGIOSGA026732, BGIOSGA018843, BGIOSGA013564, BGIOSGA014857, BGIOSGA010775, BGIOSGA000840, BGIOSGA003736, BGIOSGA028169,
BGIOSGA007844, BGIOSGA034454, BGIOSGA012426, BGIOSGA031446, BGIOSGA037276, BGIOSGA024081, BGIOSGA002356, BGIOSGA014631, BGIOSGA006280, BGIOSGA000995, BGIOSGA012678, BGIOSGA037423, BGIOSGA032997, BGIOSGA027205, BGIOSGA026168, BGIOSGA020034, BGIOSGA009429, BGIOSGA025570, BGIOSGA006107, BGIOSGA027293, BGIOSGA026055, BGIOSGA008934, BGIOSGA003634, BGIOSGA000521, BGIOSGA037469,
BGIOSGA006253, BGIOSGA018293, BGIOSGA030768, BGIOSGA013589, BGIOSGA021667, BGIOSGA010135, BGIOSGA033322, BGIOSGA027148, BGIOSGA022395, BGIOSGA019686, BGIOSGA035843, BGIOSGA020748, BGIOSGA005617, BGIOSGA029232, BGIOSGA031147, BGIOSGA004855, BGIOSGA008502, BGIOSGA023035, BGIOSGA012134, BGIOSGA011281, BGIOSGA029933, BGIOSGA015478, BGIOSGA018680, BGIOSGA030770, BGIOSGA023497,
BGIOSGA010017, BGIOSGA022575, BGIOSGA004015, BGIOSGA035269, BGIOSGA040732, BGIOSGA036098, BGIOSGA004028, BGIOSGA023379, BGIOSGA031933, BGIOSGA030133, BGIOSGA008890, BGIOSGA009114, BGIOSGA038763, BGIOSGA019478, BGIOSGA025949, BGIOSGA011639, BGIOSGA017902, BGIOSGA005382, BGIOSGA040352, BGIOSGA001200, BGIOSGA027753, BGIOSGA027389, BGIOSGA005699, BGIOSGA021010, BGIOSGA003796,
BGIOSGA005016, BGIOSGA019723, BGIOSGA004497, BGIOSGA033679, BGIOSGA024228, BGIOSGA019216, BGIOSGA003714, BGIOSGA013063, BGIOSGA004768, BGIOSGA026162, BGIOSGA009691, BGIOSGA013439, BGIOSGA013215, BGIOSGA023104, BGIOSGA028590, BGIOSGA009553, BGIOSGA037371, BGIOSGA026048, BGIOSGA016140, BGIOSGA008198, BGIOSGA004831, BGIOSGA001956, BGIOSGA024696, BGIOSGA030470, BGIOSGA017968,
BGIOSGA033814, BGIOSGA031319, BGIOSGA033429, BGIOSGA027496, BGIOSGA013435, BGIOSGA022915, BGIOSGA002558, BGIOSGA022409, BGIOSGA020733, BGIOSGA037701, BGIOSGA011049, BGIOSGA022091, BGIOSGA016748, BGIOSGA010426, BGIOSGA016862, BGIOSGA024605, BGIOSGA024899, BGIOSGA017934, BGIOSGA031630, BGIOSGA022170, BGIOSGA014900, BGIOSGA003680, BGIOSGA030289, BGIOSGA004883, BGIOSGA034779,
BGIOSGA022551, BGIOSGA027141, BGIOSGA018315, BGIOSGA016991, BGIOSGA009282, BGIOSGA020371, BGIOSGA008608, BGIOSGA023171, BGIOSGA024566, BGIOSGA030763, BGIOSGA009412, BGIOSGA028306, BGIOSGA008351, BGIOSGA024455, BGIOSGA019114, BGIOSGA009803, BGIOSGA029597, BGIOSGA012332, BGIOSGA033105, BGIOSGA021037, BGIOSGA014628, BGIOSGA029876, BGIOSGA016249, BGIOSGA026078, BGIOSGA026121,
BGIOSGA008580, BGIOSGA033265, BGIOSGA029783, BGIOSGA021504, BGIOSGA018867, BGIOSGA029437, BGIOSGA005250, BGIOSGA010673, BGIOSGA018416, BGIOSGA005869, BGIOSGA036433, BGIOSGA033941, BGIOSGA021613, BGIOSGA019079, BGIOSGA011448, BGIOSGA006023, BGIOSGA001347, BGIOSGA002856, BGIOSGA029515, BGIOSGA028478, BGIOSGA021478, BGIOSGA037587, BGIOSGA024229, BGIOSGA016482, BGIOSGA011944,
BGIOSGA023840, BGIOSGA021817, BGIOSGA021444, BGIOSGA027081, BGIOSGA036312, BGIOSGA014754, BGIOSGA023384, BGIOSGA012291, BGIOSGA004961, BGIOSGA022143, BGIOSGA010152, BGIOSGA029007, BGIOSGA027095, BGIOSGA027574, BGIOSGA015005, BGIOSGA022625, BGIOSGA008841, BGIOSGA026295, BGIOSGA004492, BGIOSGA012857, BGIOSGA009768, BGIOSGA007131, BGIOSGA018745, BGIOSGA024089, BGIOSGA035068,
BGIOSGA003615, BGIOSGA005419, BGIOSGA014088, BGIOSGA035676, BGIOSGA027706, BGIOSGA003253, BGIOSGA019072, BGIOSGA025367, BGIOSGA008905, BGIOSGA022680, BGIOSGA010327, BGIOSGA034269, BGIOSGA026937, BGIOSGA025301, BGIOSGA013703, BGIOSGA005832, BGIOSGA038220, BGIOSGA022628, BGIOSGA011223, BGIOSGA011593, BGIOSGA026852, BGIOSGA015509, BGIOSGA001965, BGIOSGA007641, BGIOSGA030258,
BGIOSGA010594, BGIOSGA025713, BGIOSGA017337, BGIOSGA006602, BGIOSGA030638, BGIOSGA034497, BGIOSGA004463, BGIOSGA020191, BGIOSGA026470, BGIOSGA017279, BGIOSGA010427, BGIOSGA012889, BGIOSGA009036, BGIOSGA036591, BGIOSGA027988, BGIOSGA009093, BGIOSGA034888, BGIOSGA036472, BGIOSGA020498, BGIOSGA012010, BGIOSGA026879, BGIOSGA028780, BGIOSGA038222, BGIOSGA025761, BGIOSGA010951,
BGIOSGA001472, BGIOSGA028679, BGIOSGA033359, BGIOSGA034689, BGIOSGA009807, BGIOSGA002998, BGIOSGA030751, BGIOSGA021312, BGIOSGA032744, BGIOSGA033959, BGIOSGA015931, BGIOSGA023356, BGIOSGA021141, BGIOSGA027441, BGIOSGA005692, BGIOSGA017458, BGIOSGA028353, BGIOSGA011494, BGIOSGA033158, BGIOSGA018634, BGIOSGA004186, BGIOSGA035737, BGIOSGA009022, BGIOSGA002547, BGIOSGA010819,
BGIOSGA018314, BGIOSGA018076, BGIOSGA005301, BGIOSGA038049, BGIOSGA003242, BGIOSGA006861, BGIOSGA015712, BGIOSGA010340, BGIOSGA015015, BGIOSGA024413, BGIOSGA002920, BGIOSGA014213, BGIOSGA017668, BGIOSGA023437, BGIOSGA010696, BGIOSGA010007, BGIOSGA028020, BGIOSGA033008, BGIOSGA027013, BGIOSGA018947, BGIOSGA028053, BGIOSGA019933, BGIOSGA023446, BGIOSGA007815, BGIOSGA004221,
BGIOSGA035952, BGIOSGA016877, BGIOSGA005544, BGIOSGA014103, BGIOSGA005425, BGIOSGA028595, BGIOSGA024260, BGIOSGA031654, BGIOSGA008414, BGIOSGA028864, BGIOSGA038750, BGIOSGA020065, BGIOSGA026261, BGIOSGA019638, BGIOSGA014411, BGIOSGA017125, BGIOSGA008334, BGIOSGA025185, BGIOSGA025670, BGIOSGA011258, BGIOSGA027495, BGIOSGA009791, BGIOSGA025556, BGIOSGA035484, BGIOSGA027735,
BGIOSGA001257, BGIOSGA034300, BGIOSGA000274, BGIOSGA021307, BGIOSGA000113, BGIOSGA011526, BGIOSGA010446, BGIOSGA000270, BGIOSGA026889, BGIOSGA014232, BGIOSGA033901, BGIOSGA003998, BGIOSGA030281, BGIOSGA037750, BGIOSGA040622, BGIOSGA033430, BGIOSGA038685, BGIOSGA020111, BGIOSGA027316, BGIOSGA014043, BGIOSGA026024, BGIOSGA011640, BGIOSGA032992, BGIOSGA003440, BGIOSGA006399,
BGIOSGA028750, BGIOSGA036195, BGIOSGA028039, BGIOSGA008047, BGIOSGA002704, BGIOSGA035650, BGIOSGA020596, BGIOSGA033541, BGIOSGA034279, BGIOSGA022517, BGIOSGA023086, BGIOSGA019927, BGIOSGA018748, BGIOSGA034719, BGIOSGA033357, BGIOSGA023368, BGIOSGA003002, BGIOSGA003169, BGIOSGA019874, BGIOSGA035397, BGIOSGA023082, BGIOSGA014183, BGIOSGA037568, BGIOSGA003892, BGIOSGA020595,
BGIOSGA018529, BGIOSGA011958, BGIOSGA012351, BGIOSGA016638, BGIOSGA009027, BGIOSGA006634, BGIOSGA003136, BGIOSGA040638, BGIOSGA022706, BGIOSGA015055, BGIOSGA026801, BGIOSGA018915, BGIOSGA000428, BGIOSGA026019, BGIOSGA025378, BGIOSGA030275, BGIOSGA005011, BGIOSGA011012, BGIOSGA027524, BGIOSGA012560, BGIOSGA012150, BGIOSGA025165, BGIOSGA036373, BGIOSGA006774, BGIOSGA023211,
BGIOSGA031938, BGIOSGA023496, BGIOSGA002768, BGIOSGA010378, BGIOSGA031396, BGIOSGA000815, BGIOSGA004133, BGIOSGA018541, BGIOSGA006651, BGIOSGA001069, BGIOSGA000065, BGIOSGA006836, BGIOSGA032473, BGIOSGA002748, BGIOSGA024651, BGIOSGA007670, BGIOSGA015901, BGIOSGA008345, BGIOSGA007917, BGIOSGA017176, BGIOSGA037801, BGIOSGA028076, BGIOSGA025787, BGIOSGA000450, BGIOSGA026484,
BGIOSGA001922, BGIOSGA026313, BGIOSGA026271, BGIOSGA018041, BGIOSGA010508, BGIOSGA010783, BGIOSGA013414, BGIOSGA009406, BGIOSGA027915, BGIOSGA033085, BGIOSGA003887, BGIOSGA008350, BGIOSGA005213, BGIOSGA016643, BGIOSGA036576, BGIOSGA014425, BGIOSGA014336, BGIOSGA002290, BGIOSGA007997, BGIOSGA006267, BGIOSGA017238, BGIOSGA001110, BGIOSGA019089, BGIOSGA003987, BGIOSGA017942,
BGIOSGA024016, BGIOSGA034805, BGIOSGA022158, BGIOSGA023885, BGIOSGA029406, BGIOSGA012270, BGIOSGA033224, BGIOSGA009026, BGIOSGA017426, BGIOSGA006033, BGIOSGA020280, BGIOSGA013575, BGIOSGA031671, BGIOSGA000331, BGIOSGA008846, BGIOSGA004284, BGIOSGA011531, BGIOSGA038509, BGIOSGA012752, BGIOSGA006720, BGIOSGA016101, BGIOSGA030484, BGIOSGA002882, BGIOSGA040518, BGIOSGA024485,
BGIOSGA018726, BGIOSGA013772, BGIOSGA019029, BGIOSGA008690, BGIOSGA002426, BGIOSGA040470, BGIOSGA019420, BGIOSGA019247, BGIOSGA001540, BGIOSGA010471, BGIOSGA020257, BGIOSGA002857, BGIOSGA017641, BGIOSGA005953, BGIOSGA025114, BGIOSGA036999, BGIOSGA019879, BGIOSGA025303, BGIOSGA037473, BGIOSGA032206, BGIOSGA040380, BGIOSGA025400, BGIOSGA008052, BGIOSGA007669, BGIOSGA010664,
BGIOSGA025413, BGIOSGA011604, BGIOSGA033305, BGIOSGA015730, BGIOSGA018714, BGIOSGA012363, BGIOSGA004774, BGIOSGA017846, BGIOSGA003018, BGIOSGA013174, BGIOSGA033557, BGIOSGA023398, BGIOSGA009280, BGIOSGA026170, BGIOSGA023590, BGIOSGA003299, BGIOSGA000769, BGIOSGA024541, BGIOSGA007300, BGIOSGA004942, BGIOSGA018251, BGIOSGA004568, BGIOSGA013207, BGIOSGA023427, BGIOSGA010112,
BGIOSGA026668, BGIOSGA003005, BGIOSGA014251, BGIOSGA025574, BGIOSGA010549, BGIOSGA020071, BGIOSGA011815, BGIOSGA012405, BGIOSGA010858, BGIOSGA035340, BGIOSGA002258, BGIOSGA005887, BGIOSGA012563, BGIOSGA008613, BGIOSGA018906, BGIOSGA030562, BGIOSGA013409, BGIOSGA035301, BGIOSGA006884, BGIOSGA014136, BGIOSGA003006, BGIOSGA025905, BGIOSGA033966, BGIOSGA006877, BGIOSGA000105,
BGIOSGA011706, BGIOSGA010478, BGIOSGA004035, BGIOSGA005729, BGIOSGA010375, BGIOSGA036569, BGIOSGA027127, BGIOSGA010154, BGIOSGA035313, BGIOSGA007086, BGIOSGA030644, BGIOSGA037611, BGIOSGA003139, BGIOSGA000350, BGIOSGA025354, BGIOSGA008689, BGIOSGA014323, BGIOSGA008714, BGIOSGA033701, BGIOSGA036060, BGIOSGA037709, BGIOSGA014693, BGIOSGA020480, BGIOSGA018495, BGIOSGA006940,
BGIOSGA000275, BGIOSGA019183, BGIOSGA004420, BGIOSGA010195, BGIOSGA000247, BGIOSGA007400, BGIOSGA028614, BGIOSGA036038, BGIOSGA000291, BGIOSGA016164, BGIOSGA004249, BGIOSGA035665, BGIOSGA034924, BGIOSGA012120, BGIOSGA007035, BGIOSGA035009, BGIOSGA028165, BGIOSGA024731, BGIOSGA030304, BGIOSGA028395, BGIOSGA022017, BGIOSGA006373, BGIOSGA000594, BGIOSGA034844, BGIOSGA019199,
BGIOSGA001936, BGIOSGA007867, BGIOSGA010978, BGIOSGA028949, BGIOSGA029700, BGIOSGA013827, BGIOSGA014879, BGIOSGA015281, BGIOSGA029173, BGIOSGA021013, BGIOSGA011599, BGIOSGA011150, BGIOSGA015741, BGIOSGA034409, BGIOSGA014477, BGIOSGA035500, BGIOSGA012538, BGIOSGA019028, BGIOSGA028778, BGIOSGA023080, BGIOSGA010390, BGIOSGA009222, BGIOSGA013410, BGIOSGA033179, BGIOSGA025466,
BGIOSGA036328, BGIOSGA008648, BGIOSGA002927, BGIOSGA023367, BGIOSGA017940, BGIOSGA020464, BGIOSGA031314, BGIOSGA003619, BGIOSGA024941, BGIOSGA018061, BGIOSGA009725, BGIOSGA025589, BGIOSGA000179, BGIOSGA012409, BGIOSGA008816, BGIOSGA007548, BGIOSGA035841, BGIOSGA037683, BGIOSGA008737, BGIOSGA015818, BGIOSGA006658, BGIOSGA007341, BGIOSGA005265, BGIOSGA031567, BGIOSGA002262,
BGIOSGA026300, BGIOSGA003502, BGIOSGA024764, BGIOSGA033871, BGIOSGA018869, BGIOSGA006409, BGIOSGA003344, BGIOSGA030073, BGIOSGA006592, BGIOSGA034552, BGIOSGA009220, BGIOSGA013191, BGIOSGA019793, BGIOSGA028423, BGIOSGA035100, BGIOSGA009252, BGIOSGA022892, BGIOSGA003742, BGIOSGA001680, BGIOSGA005316, BGIOSGA038274, BGIOSGA039943, BGIOSGA029880, BGIOSGA002192, BGIOSGA029356,
BGIOSGA018721, BGIOSGA002204, BGIOSGA011781, BGIOSGA026440, BGIOSGA011542, BGIOSGA010904, BGIOSGA005631, BGIOSGA005021, BGIOSGA004615, BGIOSGA036533, BGIOSGA006822, BGIOSGA004304, BGIOSGA000687, BGIOSGA018482, BGIOSGA031048, BGIOSGA031010, BGIOSGA018172, BGIOSGA006123, BGIOSGA016712, BGIOSGA023593, BGIOSGA029219, BGIOSGA028441, BGIOSGA005682, BGIOSGA013029, BGIOSGA025944,
BGIOSGA013061, BGIOSGA024752, BGIOSGA040611, BGIOSGA002055, BGIOSGA035474, BGIOSGA006040, BGIOSGA012456, BGIOSGA005422, BGIOSGA008927, BGIOSGA036444, BGIOSGA029121, BGIOSGA001958, BGIOSGA032372, BGIOSGA031213, BGIOSGA006981, BGIOSGA001422, BGIOSGA028313, BGIOSGA016540, BGIOSGA012900, BGIOSGA004193, BGIOSGA037521, BGIOSGA031079, BGIOSGA036163, BGIOSGA012628, BGIOSGA007680,
BGIOSGA013611, BGIOSGA000509, BGIOSGA015240, BGIOSGA027093, BGIOSGA001077, BGIOSGA035234, BGIOSGA028052, BGIOSGA024345, BGIOSGA023807, BGIOSGA028140, BGIOSGA004038, BGIOSGA005750, BGIOSGA002415, BGIOSGA029946, BGIOSGA021144, BGIOSGA004100, BGIOSGA010644, BGIOSGA033133, BGIOSGA033354, BGIOSGA010254, BGIOSGA031635, BGIOSGA013075, BGIOSGA006785, BGIOSGA011126, BGIOSGA030843,
BGIOSGA005273, BGIOSGA018903, BGIOSGA018285, BGIOSGA031115, BGIOSGA018256, BGIOSGA027455, BGIOSGA026248, BGIOSGA016670, BGIOSGA001189, BGIOSGA032273, BGIOSGA013876, BGIOSGA025869, BGIOSGA026236, BGIOSGA036732, BGIOSGA023739, BGIOSGA026827, BGIOSGA028960, BGIOSGA011674, BGIOSGA001390, BGIOSGA006284, BGIOSGA034463, BGIOSGA002792, BGIOSGA014012, BGIOSGA032179, BGIOSGA024253,
BGIOSGA010213, BGIOSGA023686, BGIOSGA005404, BGIOSGA022930, BGIOSGA031956, BGIOSGA017289, BGIOSGA012552, BGIOSGA013865, BGIOSGA035001, BGIOSGA030794, BGIOSGA015914, BGIOSGA006208, BGIOSGA015708, BGIOSGA004756, BGIOSGA009006, BGIOSGA000844, BGIOSGA034977, BGIOSGA010909, BGIOSGA013684, BGIOSGA021980, BGIOSGA003126, BGIOSGA010165, BGIOSGA000896, BGIOSGA003429, BGIOSGA008638,
BGIOSGA032377, BGIOSGA034078, BGIOSGA037188, BGIOSGA031152, BGIOSGA008535, BGIOSGA012128, BGIOSGA022709, BGIOSGA016355, BGIOSGA015738, BGIOSGA020812, BGIOSGA018276, BGIOSGA018374, BGIOSGA018556, BGIOSGA029130, BGIOSGA027216, BGIOSGA029413, BGIOSGA002583, BGIOSGA018471, BGIOSGA005789, BGIOSGA024034, BGIOSGA017235, BGIOSGA032853, BGIOSGA032720, BGIOSGA022446, BGIOSGA011383,
BGIOSGA029797, BGIOSGA035270, BGIOSGA001898, BGIOSGA001476, BGIOSGA002750, BGIOSGA005402, BGIOSGA020727, BGIOSGA003428, BGIOSGA021617, BGIOSGA003759, BGIOSGA037982, BGIOSGA008881, BGIOSGA008508, BGIOSGA008197, BGIOSGA012675, BGIOSGA013791, BGIOSGA009710, BGIOSGA026455, BGIOSGA029111, BGIOSGA035518, BGIOSGA027521, BGIOSGA010451, BGIOSGA031718, BGIOSGA017867, BGIOSGA011575,
BGIOSGA015149, BGIOSGA023267, BGIOSGA000918, BGIOSGA025337, BGIOSGA020676, BGIOSGA012608, BGIOSGA037108, BGIOSGA023546, BGIOSGA037716, BGIOSGA009766, BGIOSGA035425, BGIOSGA002295, BGIOSGA006970, BGIOSGA029994, BGIOSGA017022, BGIOSGA020902, BGIOSGA025823, BGIOSGA036396, BGIOSGA008429, BGIOSGA040715, BGIOSGA017278, BGIOSGA006518, BGIOSGA012911, BGIOSGA002543, BGIOSGA015092,
BGIOSGA019258, BGIOSGA033210, BGIOSGA036379, BGIOSGA036140, BGIOSGA040560, BGIOSGA026609, BGIOSGA031241, BGIOSGA009949, BGIOSGA027772, BGIOSGA026835, BGIOSGA011430, BGIOSGA011292, BGIOSGA018961, BGIOSGA004130, BGIOSGA003766, BGIOSGA008420, BGIOSGA002826, BGIOSGA011848, BGIOSGA012193, BGIOSGA004995, BGIOSGA009771, BGIOSGA034768, BGIOSGA003292, BGIOSGA002040, BGIOSGA006578,
BGIOSGA007622, BGIOSGA028979, BGIOSGA000194, BGIOSGA031748, BGIOSGA001674, BGIOSGA006247, BGIOSGA023312, BGIOSGA000259, BGIOSGA026697, BGIOSGA014753, BGIOSGA013353, BGIOSGA014277, BGIOSGA009631, BGIOSGA010300, BGIOSGA012272, BGIOSGA014396, BGIOSGA000691, BGIOSGA015295, BGIOSGA017178, BGIOSGA002986, BGIOSGA036438, BGIOSGA005293, BGIOSGA000233, BGIOSGA009959, BGIOSGA005325,
BGIOSGA003686, BGIOSGA026861, BGIOSGA027515, BGIOSGA027971, BGIOSGA022572, BGIOSGA013223, BGIOSGA005528, BGIOSGA031918, BGIOSGA030930, BGIOSGA011962, BGIOSGA006476, BGIOSGA004306, BGIOSGA025493, BGIOSGA036117, BGIOSGA015082, BGIOSGA028341, BGIOSGA014080, BGIOSGA020638, BGIOSGA028622, BGIOSGA008827, BGIOSGA029179, BGIOSGA033457, BGIOSGA001426, BGIOSGA022689, BGIOSGA011826,
BGIOSGA011052, BGIOSGA038133, BGIOSGA037224, BGIOSGA022344, BGIOSGA018679, BGIOSGA009509, BGIOSGA021653, BGIOSGA025102, BGIOSGA017096, BGIOSGA026004, BGIOSGA022965, BGIOSGA037952, BGIOSGA007613, BGIOSGA024990, BGIOSGA012231, BGIOSGA003470, BGIOSGA008601, BGIOSGA017070, BGIOSGA008038, BGIOSGA014327, BGIOSGA003613, BGIOSGA026506, BGIOSGA021873, BGIOSGA012267, BGIOSGA015921,
BGIOSGA025982, BGIOSGA012328, BGIOSGA033205, BGIOSGA012315, BGIOSGA018991, BGIOSGA025504, BGIOSGA020849, BGIOSGA004162, BGIOSGA032735, BGIOSGA001982, BGIOSGA031525, BGIOSGA013436, BGIOSGA005435, BGIOSGA031038, BGIOSGA031328, BGIOSGA028847, BGIOSGA030660, BGIOSGA000279, BGIOSGA001624, BGIOSGA008644, BGIOSGA016889, BGIOSGA019695, BGIOSGA013523, BGIOSGA000653, BGIOSGA027978,
BGIOSGA022894, BGIOSGA036004, BGIOSGA030810, BGIOSGA013956, BGIOSGA005785, BGIOSGA008682, BGIOSGA030455, BGIOSGA031597, BGIOSGA002775, BGIOSGA003811, BGIOSGA008618, BGIOSGA015476, BGIOSGA017907, BGIOSGA002867, BGIOSGA013294, BGIOSGA018117, BGIOSGA037876, BGIOSGA014478, BGIOSGA022749, BGIOSGA026603, BGIOSGA036572, BGIOSGA036501, BGIOSGA022928, BGIOSGA011002, BGIOSGA002028,
BGIOSGA032045, BGIOSGA002831, BGIOSGA011852, BGIOSGA036988, BGIOSGA013673, BGIOSGA000374, BGIOSGA022014, BGIOSGA000834, BGIOSGA030451, BGIOSGA007578, BGIOSGA014797, BGIOSGA037164, BGIOSGA018387, BGIOSGA013306, BGIOSGA002255, BGIOSGA018725, BGIOSGA014966, BGIOSGA016315, BGIOSGA014991, BGIOSGA017327, BGIOSGA015369, BGIOSGA006013, BGIOSGA023353, BGIOSGA033864, BGIOSGA027479,
BGIOSGA039109, BGIOSGA006283, BGIOSGA012773, BGIOSGA036599, BGIOSGA007186, BGIOSGA034099, BGIOSGA034445, BGIOSGA007310, BGIOSGA004161, BGIOSGA030668, BGIOSGA019614, BGIOSGA031035, BGIOSGA017512, BGIOSGA006739, BGIOSGA000825, BGIOSGA031626, BGIOSGA020075, BGIOSGA037646, BGIOSGA004745, BGIOSGA037625, BGIOSGA005655, BGIOSGA021215, BGIOSGA001471, BGIOSGA002626, BGIOSGA000820
